Organism: Erigeron canadensis
Source: MapMan bin assignment (PLAZA 5.0)

Genes assigned to this bin (3):
- ECA247G1452
- ECA248G1811
- ECA248G1138

MapMan bin: Cell wall organisation > cellulose > cellulose-hemicellulose network assembly > regulatory protein (KOBITO)
Identifier: 21.1.2.3
Parent bin: Cell wall organisation > cellulose > cellulose-hemicellulose network assembly
